One subsystem of AGORA2 Bacteroides uniformis ERR2230143, a genome-scale metabolic model of Bacteroides uniformis ERR2230143, version 2.01: 8 reactions and 7 genes.

reaction | equation | compartment | EC | gene rule | PMID
5aizc decarboxylase | 5-amino-1-(5-phospho-D-ribosyl)imidazole-4-carboxylate + H+ => 5-amino-1-(5-phospho-D-ribosyl)imidazole + CO2 | cytosol | 4.1.1.21 | (ERR2230143.contigs.RAST.CDS.4024 and unknown gene) or ERR2230143.contigs.RAST.CDS.4024 | -
5-Nucleotidase (IMP) | H2O + IMP => Inosine + phosphate | cytosol | 3.1.3.5, 3.1.3.99 | ERR2230143.contigs.RAST.CDS.4292 or ERR2230143.contigs.RAST.CDS.222 or ERR2230143.contigs.RAST.CDS.4291 | -
Purine-Nucleoside Phosphorylase (Inosine) | Inosine + phosphate <=> Hypoxanthine + alpha-D-Ribose 1-phosphate | cytosol | 2.4.2.1, 2.4.2.15 | ERR2230143.contigs.RAST.CDS.23 or ERR2230143.contigs.RAST.CDS.2574 | -
Purine-Nucleoside Phosphorylase (Deoxyinosine) | Deoxyinosine + phosphate <=> 2-Deoxy-D-ribose 1-phosphate + Hypoxanthine | cytosol | 2.4.2.1, 2.4.2.4 | ERR2230143.contigs.RAST.CDS.2574 or ERR2230143.contigs.RAST.CDS.23 | -
Purine-Nucleoside Phosphorylase (Deoxyadenosine) | 2-deoxyadenosine + phosphate <=> 2-Deoxy-D-ribose 1-phosphate + Adenine | cytosol | 2.4.2.1 | ERR2230143.contigs.RAST.CDS.2574 or ERR2230143.contigs.RAST.CDS.23 | -
Purine-Nucleoside Phosphorylase (Deoxyguanosine) | Deoxyguanosine + phosphate <=> 2-Deoxy-D-ribose 1-phosphate + Guanine | cytosol | 2.4.2.1, 2.4.2.4 | ERR2230143.contigs.RAST.CDS.2574 or ERR2230143.contigs.RAST.CDS.23 | -
Purine-Nucleoside Phosphorylase (Guanosine) | Guanosine + phosphate <=> Guanine + alpha-D-Ribose 1-phosphate | cytosol | 2.4.2.1, 2.4.2.15 | ERR2230143.contigs.RAST.CDS.2574 or ERR2230143.contigs.RAST.CDS.23 | -
Xanthine phosphoribosyltransferase, reversible | Diphosphate + Xanthosine 5-phosphate <=> 5-Phospho-alpha-D-ribose 1-diphosphate + Xanthine | cytosol | 2.4.2.22, 2.4.2.8 | ERR2230143.contigs.RAST.CDS.1594 | -

Genes: ERR2230143.contigs.RAST.CDS.4024, ERR2230143.contigs.RAST.CDS.4292, ERR2230143.contigs.RAST.CDS.222, ERR2230143.contigs.RAST.CDS.4291, ERR2230143.contigs.RAST.CDS.2574, ERR2230143.contigs.RAST.CDS.23, ERR2230143.contigs.RAST.CDS.1594

Subsystem: Purine catabolism